MapMan bin: Carbohydrate metabolism > nucleotide sugar biosynthesis > UDP-L-arabinose biosynthesis
Species: Lactuca sativa
Database: MapMan bin assignment (PLAZA 5.0)
Identifier: 3.13.7
Parent bin: Carbohydrate metabolism > nucleotide sugar biosynthesis
Child terms with annotated genes: Carbohydrate metabolism > nucleotide sugar biosynthesis > UDP-L-arabinose biosynthesis > UDP-D-xylose 4-epimerase (3); Carbohydrate metabolism > nucleotide sugar biosynthesis > UDP-L-arabinose biosynthesis > salvage biosynthesis (2); Carbohydrate metabolism > nucleotide sugar biosynthesis > UDP-L-arabinose biosynthesis > UDP-L-arabinose mutase (9)

Carbohydrate metabolism > nucleotide sugar biosynthesis > UDP-L-arabinose biosynthesis > UDP-D-xylose 4-epimerase (3):
Lsat_1_v5_gn_4_27900 Lsat_1_v5_gn_1_86980 Lsat_1_v5_gn_7_31120

Carbohydrate metabolism > nucleotide sugar biosynthesis > UDP-L-arabinose biosynthesis > salvage biosynthesis (2):
- Lsat_1_v5_gn_5_56521
- Lsat_1_v5_gn_3_26460

Carbohydrate metabolism > nucleotide sugar biosynthesis > UDP-L-arabinose biosynthesis > UDP-L-arabinose mutase (9):
- Lsat_1_v5_gn_1_32980
- Lsat_1_v5_gn_2_16521
- Lsat_1_v5_gn_2_89640
- Lsat_1_v5_gn_4_113220
- Lsat_1_v5_gn_4_172940
- Lsat_1_v5_gn_4_81581
- Lsat_1_v5_gn_5_23541
- Lsat_1_v5_gn_8_3160
- Lsat_1_v5_gn_8_600
